Nitrogen metabolism in Legionella worsleiensis ATCC 49508
Subsystem of EMBL GEMs Legionella worsleiensis ATCC 49508, a genome-scale metabolic model of Legionella worsleiensis ATCC 49508. It holds 4 reactions and 4 genes.
The model file names no subsystems; reactions are grouped by the subsystem or pathway that their identifiers have in BiGG, VMH, KEGG or MetaCyc, so a group may be only a fragment of its pathway.

reaction | equation | compartment | EC | gene rule | PMID
AGMDA: Agmatine deaminase | Agmatine + H2O → H+ + Ammonium + N-Carbamoylputrescine | cytosol | 3.5.3.12 | - | -
CBPAH: N-carbamoylputrescine amidohydrolase | 2 H+ + 2 H2O + N-Carbamoylputrescine → Bicarbonate + Ammonium + Putrescine | cytosol | - | WP_058493003.1 | -
GLYCL_2: GLYCL 2 | CO2 + 5,10-Methylenetetrahydrofolate + NADH + Ammonium → Glycine + NAD+ + 5,6,7,8-Tetrahydrofolate | cytosol | 2.1.2.10 | WP_058492412.1 | -
H2CO3D: Carboxylic acid dissociation | CO2 + H2O ⇌ Carbonic acid | cytosol | - | WP_058491617.1 or WP_058492376.1 | -

Genes: WP_058493003.1, WP_058492412.1, WP_058491617.1, WP_058492376.1